minor CHO metabolism > others;cell wall > precursor synthesis > UER;cell wall > precursor synthesis > RHM
Chlamydomonas reinhardtii, MapMan bin assignment (MapMan 3, JGI v5.5)

Parent bin: minor CHO metabolism > others;cell wall > precursor synthesis > UER;cell wall > precursor synthesis

Genes assigned to this bin (1):
- CHLRE_09g387171v5 (3,5-epimerase/4-reductase;uncharacterized protein)
